Protein sumoylation in Callosobruchus maculatus

Class: Protein modification. Proteins placed by automatic annotation (unreviewed entries).

Other members. Genes: CALMAC_LOCUS11380 (A0A653CS29), CALMAC_LOCUS16581 (A0A653DE87)
